A KEGG organism pathway
Organism: Coraliomargarita akajimensis (Prokaryotes > Bacteria > Verrucomicrobiota > Coraliomargarita)
Derived from the reference map by orthology, which does not show that the pathway is active here.

Reaction sequence 1:
1) L-Valine <=> 3-Methyl-2-oxobutanoic acid. L-Valine + 2-Oxoglutarate <=> 3-Methyl-2-oxobutanoic acid + L-Glutamate (R01214, EC 2.6.1.42). Catalysed by branched-chain amino acid aminotransferase: Caka_1065.
2) 3-Methyl-2-oxobutanoic acid => 2-Dehydropantoate. 5,10-Methylenetetrahydrofolate + 3-Methyl-2-oxobutanoic acid + H2O <=> Tetrahydrofolate + 2-Dehydropantoate (R01226, EC 2.1.2.11). Catalysed by 3-methyl-2-oxobutanoate hydroxymethyltransferase: Caka_2244.
3) 2-Dehydropantoate <=> (R)-Pantoate. (R)-Pantoate + NADP+ <=> 2-Dehydropantoate + NADPH + H+ (R02472, EC 1.1.1.169). Catalysed by 2-dehydropantoate 2-reductase: Caka_2235.
4) New starting compound: L-Aspartate => beta-Alanine. L-Aspartate <=> beta-Alanine + CO2 (R00489, EC 4.1.1.11). Catalysed by aspartate 1-decarboxylase: Caka_2406.
5) (R)-Pantoate + beta-Alanine => Pantothenate. ATP + (R)-Pantoate + beta-Alanine <=> AMP + Diphosphate + Pantothenate (R02473, EC 6.3.2.1). Catalysed by pantoate--beta-alanine ligase: Caka_2233.

Reaction sequence 2 (genes listed for only part of it):
1) Pantothenate => D-4'-Phosphopantothenate. ATP + Pantothenate <=> ADP + D-4'-Phosphopantothenate (R03018, EC 2.7.1.33). Catalysed by type III pantothenate kinase: Caka_2114.
2) D-4'-Phosphopantothenate => (R)-4'-Phosphopantothenoyl-L-cysteine. Reaction R04230 or R04231. No gene is listed for this step.
3) (R)-4'-Phosphopantothenoyl-L-cysteine => Pantetheine 4'-phosphate. Reaction R03269. No gene is listed for this step.
4) Pantetheine 4'-phosphate <=> Dephospho-CoA. ATP + Pantetheine 4'-phosphate <=> Diphosphate + Dephospho-CoA (R03035, EC 2.7.7.3). Catalysed by pantetheine-phosphate adenylyltransferase: Caka_1192.
5) Dephospho-CoA => CoA. ATP + Dephospho-CoA <=> ADP + CoA (R00130, EC 2.7.1.24). Catalysed by dephospho-CoA kinase: Caka_1451.

Further reactions:
  Pyruvate => (S)-2-Acetolactate. (S)-2-Acetolactate + CO2 <=> 2 Pyruvate (R00226, EC 2.2.1.6). Catalysed by acetolactate synthase I/II/III large subunit: Caka_1071; acetolactate synthase I/III small subunit: Caka_1136.
  (S)-2-Acetolactate => (R)-2,3-Dihydroxy-3-methylbutanoate. (R)-2,3-Dihydroxy-3-methylbutanoate + NADP+ <=> (S)-2-Acetolactate + NADPH + H+ (R04439, EC 1.1.1.86). Catalysed by ketol-acid reductoisomerase: Caka_1137.
  (R)-2,3-Dihydroxy-3-methylbutanoate => 3-Methyl-2-oxobutanoic acid. (R)-2,3-Dihydroxy-3-methylbutanoate <=> 3-Methyl-2-oxobutanoic acid + H2O (R04441, EC 4.2.1.9). Catalysed by dihydroxy-acid dehydratase: Caka_2328.
  Pantetheine => Pantetheine 4'-phosphate. ATP + Pantetheine <=> ADP + Pantetheine 4'-phosphate (R02971, EC 2.7.1.33). Catalysed by type III pantothenate kinase: Caka_2114.
  N-((R)-Pantothenoyl)-L-cysteine => (R)-4'-Phosphopantothenoyl-L-cysteine. ATP + N-((R)-Pantothenoyl)-L-cysteine <=> ADP + (R)-4'-Phosphopantothenoyl-L-cysteine (R04391, EC 2.7.1.33). Catalysed by type III pantothenate kinase: Caka_2114.

Name of this pathway: Pantothenate and CoA biosynthesis - Coraliomargarita akajimensis
KEGG pathway caa00770
Class: Metabolism > Metabolism of cofactors and vitamins

Modules complete in this genome:
  Valine/isoleucine biosynthesis, pyruvate => valine / 2-oxobutanoate => isoleucine (M00019)
  Pantothenate biosynthesis, valine/L-aspartate => pantothenate (M00119)
